Organism: Pipra filicauda. Proteins placed by automatic annotation (unreviewed entries).

Sub-pathway: L-ascorbate from UDP-alpha-D-glucuronate
Step 4 of 4: L-gulonolactone oxidase (EC 1.1.3.8). Genes: LOC113982250 (A0A6J2FSL4)
  L-gulono-1,4-lactone + O2 = L-ascorbate + H2O2 + H(+) [RHEA:32363]

Pathway: L-ascorbate biosynthesis via UDP-alpha-D-glucuronate pathway (cofactor biosynthesis) in Pipra filicauda.
